IMP biosynthesis via de novo pathway in Plasticicumulans acidivorans

Class: Purine metabolism. Proteins placed by automatic annotation (unreviewed entries).

Sub-pathway: IMP from 5-formamido-1-(5-phospho-D-ribosyl)imidazole-4-carboxamide
Step 1 of 1: IMP cyclohydrolase (EC 3.5.4.10); phosphoribosylaminoimidazolecarboxamide formyltransferase (EC 2.1.2.3). Genes: purH (C7443_104284, A0A317MXB9)
  IMP + H2O = 5-formamido-1-(5-phospho-D-ribosyl)imidazole-4-carboxamide [RHEA:18445]
  (6R)-10-formyltetrahydrofolate + 5-amino-1-(5-phospho-beta-D-ribosyl)imidazole-4-carboxamide = 5-formamido-1-(5-phospho-D-ribosyl)imidazole-4-carboxamide + (6S)-5,6,7,8-tetrahydrofolate [RHEA:22192]

Sub-pathway: N(1)-(5-phospho-D-ribosyl)glycinamide from 5-phospho-alpha-D-ribose 1-diphosphate
Step 1 of 2: amidophosphoribosyltransferase (EC 2.4.2.14). Genes: purF (C7443_108171, A0A317MTI8)
  5-phospho-beta-D-ribosylamine + L-glutamate + diphosphate = 5-phospho-alpha-D-ribose 1-diphosphate + L-glutamine + H2O [RHEA:14905]
Step 2 of 2: phosphoribosylamine--glycine ligase (EC 6.3.4.13). Genes: purD (C7443_104283, A0A317MW32)
  5-phospho-beta-D-ribosylamine + glycine + ATP = N(1)-(5-phospho-beta-D-ribosyl)glycinamide + ADP + phosphate + H(+) [RHEA:17453]

Sub-pathway: N(2)-formyl-N(1)-(5-phospho-D-ribosyl)glycinamide from N(1)-(5-phospho-D-ribosyl)glycinamide (10-formyl THF route)
Step 1 of 1: phosphoribosylglycinamide formyltransferase 1 (EC 2.1.2.2). Genes: purN (C7443_101434, A0A317N218)
  N(1)-(5-phospho-beta-D-ribosyl)glycinamide + (6R)-10-formyltetrahydrofolate = N(2)-formyl-N(1)-(5-phospho-beta-D-ribosyl)glycinamide + (6S)-5,6,7,8-tetrahydrofolate + H(+) [RHEA:15053]

Sub-pathway: 5-amino-1-(5-phospho-D-ribosyl)imidazole from N(2)-formyl-N(1)-(5-phospho-D-ribosyl)glycinamide
Step 1 of 2: phosphoribosylformylglycinamidine synthase (EC 6.3.5.3). Genes: purL (C7443_103258, A0A317N217)
  N(2)-formyl-N(1)-(5-phospho-beta-D-ribosyl)glycinamide + L-glutamine + ATP + H2O = 2-formamido-N(1)-(5-O-phospho-beta-D-ribosyl)acetamidine + L-glutamate + ADP + phosphate + H(+) [RHEA:17129]
Step 2 of 2: phosphoribosylformylglycinamidine cyclo-ligase (EC 6.3.3.1). Genes: purM (C7443_101433, A0A317N0F1)
  2-formamido-N(1)-(5-O-phospho-beta-D-ribosyl)acetamidine + ATP = 5-amino-1-(5-phospho-beta-D-ribosyl)imidazole + ADP + phosphate + H(+) [RHEA:23032]

Sub-pathway: 5-amino-1-(5-phospho-D-ribosyl)imidazole-4-carboxylate from 5-amino-1-(5-phospho-D-ribosyl)imidazole (N5-CAIR route)
Step 1 of 2: 5-(carboxyamino)imidazole ribonucleotide synthase (EC 6.3.4.18). Genes: purK (C7443_104253, A0A317MW06)
  5-amino-1-(5-phospho-beta-D-ribosyl)imidazole + hydrogencarbonate + ATP = 5-carboxyamino-1-(5-phospho-D-ribosyl)imidazole + ADP + phosphate + 2 H(+) [RHEA:19317]
Step 2 of 2: 5-(carboxyamino)imidazole ribonucleotide mutase (EC 5.4.99.18). Genes: purE (C7443_104252, A0A317MW67)
  5-carboxyamino-1-(5-phospho-D-ribosyl)imidazole + H(+) = 5-amino-1-(5-phospho-D-ribosyl)imidazole-4-carboxylate [RHEA:13193]

Sub-pathway: 5-amino-1-(5-phospho-D-ribosyl)imidazole-4-carboxamide from 5-amino-1-(5-phospho-D-ribosyl)imidazole-4-carboxylate
Step 1 of 2: phosphoribosylaminoimidazolesuccinocarboxamide synthase (EC 6.3.2.6). Genes: purC (C7443_102297, A0A317MZV1)
  5-amino-1-(5-phospho-D-ribosyl)imidazole-4-carboxylate + L-aspartate + ATP = (2S)-2-[5-amino-1-(5-phospho-beta-D-ribosyl)imidazole-4-carboxamido]succinate + ADP + phosphate + 2 H(+) [RHEA:22628]
Step 2 of 2: adenylosuccinate lyase (EC 4.3.2.2). Genes: C7443_10671 (A0A317MUK6)
  (2S)-2-[5-amino-1-(5-phospho-beta-D-ribosyl)imidazole-4-carboxamido]succinate = 5-amino-1-(5-phospho-beta-D-ribosyl)imidazole-4-carboxamide + fumarate [RHEA:23920]
  N(6)-(1,2-dicarboxyethyl)-AMP = fumarate + AMP [RHEA:16853]

Sub-pathway: formate from 10-formyl-5,6,7,8-tetrahydrofolate
Step 1 of 1: formyltetrahydrofolate deformylase (EC 3.5.1.10). Genes: purU (C7443_10435, A0A317MVE2), purU (C7443_104235, A0A317N134)
  (6R)-10-formyltetrahydrofolate + H2O = (6S)-5,6,7,8-tetrahydrofolate + formate + H(+) [RHEA:19833]
